# Glycolysis / Gluconeogenesis - Puccinia triticina (wheat leaf rust)
KEGG pathway ptrc00010
Organism: Puccinia triticina (wheat leaf rust) (Eukaryotes > Fungi > Basidiomycetes > Pucciniomycetes)
Derived from the reference map by orthology, which does not show that the pathway is active here.
Class: Metabolism > Carbohydrate metabolism

[Glycolysis (Embden-Meyerhof pathway), glucose => pyruvate (module M00001, complete in this genome)]
(1) alpha-D-Glucose => alpha-D-Glucose 6-phosphate. ATP + alpha-D-Glucose <=> ADP + alpha-D-Glucose 6-phosphate (R01786, EC 2.7.1.1). Catalysed by hexokinase: PtA15_18A318, PtA15_5A346.
(2) alpha-D-Glucose 6-phosphate <=> D-Fructose 6-phosphate (R13199, EC 5.3.1.9). Catalysed by glucose-6-phosphate isomerase: PtA15_13A218.
(3) D-Fructose 6-phosphate => D-Fructose 1,6-bisphosphate. ATP + D-Fructose 6-phosphate <=> ADP + D-Fructose 1,6-bisphosphate (R00756, EC 2.7.1.11). Catalysed by 6-phosphofructokinase 1: PtA15_15A22.
(4) D-Fructose 1,6-bisphosphate <=> Glycerone phosphate + D-Glyceraldehyde 3-phosphate (R01068, EC 4.1.2.13). Catalysed by fructose-bisphosphate aldolase, class II: PtA15_18A126, PtA15_7A464.
(5) Glycerone phosphate <=> D-Glyceraldehyde 3-phosphate. D-Glyceraldehyde 3-phosphate <=> Glycerone phosphate (R01015, EC 5.3.1.1). Catalysed by triosephosphate isomerase (TIM): PtA15_1A74.
(6) D-Glyceraldehyde 3-phosphate <=> 3-Phospho-D-glyceroyl phosphate. D-Glyceraldehyde 3-phosphate + Orthophosphate + NAD+ <=> 3-Phospho-D-glyceroyl phosphate + NADH + H+ (R01061, EC 1.2.1.12). Catalysed by glyceraldehyde 3-phosphate dehydrogenase (phosphorylating): PtA15_11A499.
(7) 3-Phospho-D-glyceroyl phosphate <=> 3-Phospho-D-glycerate. ATP + 3-Phospho-D-glycerate <=> ADP + 3-Phospho-D-glyceroyl phosphate (R01512, EC 2.7.2.3). Catalysed by phosphoglycerate kinase: PtA15_4A510, PtA15_6A777.
(8) 3-Phospho-D-glycerate <=> 2-Phospho-D-glycerate. 2-Phospho-D-glycerate <=> 3-Phospho-D-glycerate (R01518, EC 5.4.2.11). Catalysed by 2,3-bisphosphoglycerate-dependent phosphoglycerate mutase: PtA15_15A375; 2,3-bisphosphoglycerate-dependent phosphoglycerate mutase: PtA15_8A10.
(9) 2-Phospho-D-glycerate <=> Phosphoenolpyruvate. 2-Phospho-D-glycerate <=> Phosphoenolpyruvate + H2O (R00658, EC 4.2.1.11). Catalysed by enolase 1/2/3: PtA15_8A535.
(10) Phosphoenolpyruvate => Pyruvate. ATP + Pyruvate <=> ADP + Phosphoenolpyruvate (R00200, EC 2.7.1.40). Catalysed by pyruvate kinase: PtA15_4A377.

[Gluconeogenesis, oxaloacetate => fructose-6P (module M00003, complete in this genome)]
(1) Oxaloacetate => Phosphoenolpyruvate. ATP + Oxaloacetate <=> ADP + Phosphoenolpyruvate + CO2 (R00341, EC 4.1.1.49). Catalysed by phosphoenolpyruvate carboxykinase (ATP): PtA15_12A384, PtA15_9A329.
(2) Phosphoenolpyruvate <=> 2-Phospho-D-glycerate. Reaction R00658 (PtA15_8A535), as in step 9 of module M00001.
(3) 2-Phospho-D-glycerate <=> 3-Phospho-D-glycerate. Reaction R01518 (PtA15_15A375, PtA15_8A10), as in step 8 of module M00001.
(4) 3-Phospho-D-glycerate <=> 3-Phospho-D-glyceroyl phosphate. Reaction R01512 (PtA15_4A510, PtA15_6A777), as in step 7 of module M00001.
(5) 3-Phospho-D-glyceroyl phosphate <=> D-Glyceraldehyde 3-phosphate. Reaction R01061 (PtA15_11A499), as in step 6 of module M00001.
(6) D-Glyceraldehyde 3-phosphate <=> Glycerone phosphate. Reaction R01015 (PtA15_1A74), as in step 5 of module M00001.
(7) Glycerone phosphate + D-Glyceraldehyde 3-phosphate <=> D-Fructose 1,6-bisphosphate. Reaction R01068 (PtA15_18A126, PtA15_7A464), as in step 4 of module M00001.
(8) D-Fructose 1,6-bisphosphate => D-Fructose 6-phosphate. D-Fructose 1,6-bisphosphate + H2O <=> D-Fructose 6-phosphate + Orthophosphate (R00762, EC 3.1.3.11). Catalysed by fructose-1,6-bisphosphatase I: PtA15_11A489.

[Pyruvate oxidation, pyruvate => acetyl-CoA (module M00307, complete in this genome)]
(1) Pyruvate + Thiamin diphosphate => 2-(alpha-Hydroxyethyl)thiamine diphosphate. Pyruvate + Thiamin diphosphate <=> 2-(alpha-Hydroxyethyl)thiamine diphosphate + CO2 (R00014, EC 1.2.4.1). Catalysed by pyruvate dehydrogenase E1 component subunit alpha: PtA15_16A380; pyruvate dehydrogenase E1 component subunit beta: PtA15_4A3.
(2) 2-(alpha-Hydroxyethyl)thiamine diphosphate + Enzyme N6-(lipoyl)lysine <=> [Dihydrolipoyllysine-residue acetyltransferase] S-acetyldihydrolipoyllysine + Thiamin diphosphate (R03270, EC 1.2.4.1). Catalysed by pyruvate dehydrogenase E1 component subunit alpha: PtA15_16A380; pyruvate dehydrogenase E1 component subunit beta: PtA15_4A3.
(3) [Dihydrolipoyllysine-residue acetyltransferase] S-acetyldihydrolipoyllysine <=> Acetyl-CoA + Enzyme N6-(dihydrolipoyl)lysine. Acetyl-CoA + Enzyme N6-(dihydrolipoyl)lysine <=> CoA + [Dihydrolipoyllysine-residue acetyltransferase] S-acetyldihydrolipoyllysine (R02569, EC 2.3.1.12). Catalysed by pyruvate dehydrogenase E2 component (dihydrolipoyllysine-residue acetyltransferase): PtA15_3A156.
Alternative to steps 1-3: Pyruvate => Acetyl-CoA. Pyruvate + CoA + NAD+ <=> Acetyl-CoA + CO2 + NADH + H+ (R00209, EC 1.2.1.104). Catalysed by pyruvate dehydrogenase E1 component subunit alpha: PtA15_16A380; pyruvate dehydrogenase E1 component subunit beta: PtA15_4A3; dihydrolipoyl dehydrogenase: PtA15_14A428; pyruvate dehydrogenase E2 component (dihydrolipoyllysine-residue acetyltransferase): PtA15_3A156.
(4) Enzyme N6-(dihydrolipoyl)lysine <=> Enzyme N6-(lipoyl)lysine. Enzyme N6-(dihydrolipoyl)lysine + NAD+ <=> Enzyme N6-(lipoyl)lysine + NADH + H+ (R07618, EC 1.8.1.4). Catalysed by dihydrolipoyl dehydrogenase: PtA15_14A428.

[Further reactions]
alpha-D-Glucose <=> beta-D-Glucose (R01602, EC 5.1.3.3). Catalysed by aldose 1-epimerase: PtA15_17A95, PtA15_3A911.
beta-D-Glucose => beta-D-Glucose 6-phosphate. ATP + beta-D-Glucose <=> ADP + beta-D-Glucose 6-phosphate (R01600, EC 2.7.1.1). Catalysed by hexokinase: PtA15_18A318, PtA15_5A346.
alpha-D-Glucose 6-phosphate <=> beta-D-Glucose 6-phosphate (R02739, EC 5.1.3.15, 5.3.1.9). Catalysed by glucose-6-phosphate 1-epimerase: PtA15_13A391, PtA15_3A251; glucose-6-phosphate isomerase: PtA15_13A218.
alpha-D-Glucose 6-phosphate <=> beta-D-Fructose 6-phosphate (R02740, EC 5.3.1.9). Catalysed by glucose-6-phosphate isomerase: PtA15_13A218.
Acetate => Acetyl-CoA. ATP + Acetate + CoA <=> AMP + Diphosphate + Acetyl-CoA (R00235, EC 6.2.1.1). Catalysed by acetyl-CoA synthetase: PtA15_17A305.
Acetaldehyde <=> Acetate. Acetaldehyde + NAD+ + H2O <=> Acetate + NADH + H+ (R00710, EC 1.2.1.3). Catalysed by aldehyde dehydrogenase (NAD+): PtA15_2A102, PtA15_2A104, PtA15_5A532; aldehyde dehydrogenase family 7 member A1: PtA15_1A415.
Ethanol <=> Acetaldehyde. Ethanol + NAD+ <=> Acetaldehyde + NADH + H+ (R00754, EC 1.1.1.1). Catalysed by S-(hydroxymethyl)glutathione dehydrogenase / alcohol dehydrogenase: PtA15_15A77.
D-Glucose 1-phosphate <=> alpha-D-Glucose 6-phosphate (R00959, EC 5.4.2.2). Catalysed by phosphoglucomutase: PtA15_5A461.

[Modules complete in this genome]
Glycolysis, core module involving three-carbon compounds (M00002)
Gluconeogenesis, oxaloacetate => fructose-6P (M00003)
Glycolysis (Embden-Meyerhof pathway), glucose => pyruvate (M00001)
Pyruvate oxidation, pyruvate => acetyl-CoA (M00307)
